FAD biosynthesis in Vibrio ishigakensis

Class: Cofactor biosynthesis. Proteins placed by automatic annotation (unreviewed entries).

Sub-pathway: FAD from FMN
Step 1 of 1: FAD synthase (EC 2.7.7.2); riboflavin kinase (EC 2.7.1.26). Genes: JCM19231_2218 (A0A0B8NU69)
  FMN + ATP + H(+) = FAD + diphosphate [RHEA:17237]
  riboflavin + ATP = FMN + ADP + H(+) [RHEA:14357]
